Taurine and hypotaurine metabolism in unclassified Lachnospiraceae (metagenomic species pangenome msp_1123)
Subsystem of Gut microbiome atlas model msp_1123, a genome-scale metabolic model of unclassified Lachnospiraceae (metagenomic species pangenome msp_1123). It holds 3 reactions.
The model file names no subsystems; reactions are grouped by the subsystem or pathway that their identifiers have in BiGG, VMH, KEGG or MetaCyc, so a group may be only a fragment of its pathway.

1. Acetyl-CoA:orthophosphate acetyltransferase, EC 2.3.1.8
   Phosphate + Acetyl-CoA + H+ <=> CoA + Acetylphosphate  (cytosol)

2. ATP:acetate phosphotransferase, EC 2.7.2.1, 2.7.2.15
   ADP + Acetylphosphate => ATP + Acetate + H+  (cytosol)

3. rxn01758
   H2O + NAD + 3-Sulfinoalanine => NADH + H+ + L-Cysteate  (cytosol)